Organism: Caballeronia glathei. Proteins placed by automatic annotation (unreviewed entries).

Other members. Genes: acpP (BG61_16975, A0A069PW35), acpP (BG61_02145, A0A069Q044)

Pathway: KDO(2)-lipid A biosynthesis (glycolipid biosynthesis) in Caballeronia glathei.
